MapMan bin: External stimuli response > toxic compounds
Species: Brachypodium distachyon
Database: MapMan bin assignment (PLAZA 5.0)
Identifier: 26.7
Parent bin: External stimuli response
Child terms with annotated genes: External stimuli response > toxic compounds > heavy metal (9); External stimuli response > toxic compounds > arsenic (12)

External stimuli response > toxic compounds > heavy metal (9):
LOC100839136, LOC100838898, LOC100839285, LOC100821201, LOC104581889, LOC100836352, LOC100845491, LOC100821304, Bradi2g06220

External stimuli response > toxic compounds > arsenic (12):
LOC100820881 LOC100834847 LOC100846270 LOC100822186 LOC100831483 LOC100822522 LOC100842990 Bradi3g04342 Bradi1g66036 LOC100838498 LOC100826819 Bradi3g32555
